Acetyl-CoA biosynthesis in Cellulomonas cellasea

Class: Metabolic intermediate biosynthesis. Proteins placed by automatic annotation (unreviewed entries).

Sub-pathway: acetyl-CoA from acetate
Step 1 of 2: acetate kinase (EC 2.7.2.1). Genes: ackA (CCE01nite_01950, A0A4Y3KRM4)
  acetate + ATP = acetyl phosphate + ADP [RHEA:11352]
Step 2 of 2: phosphate acetyltransferase (EC 2.3.1.8). Genes: CCE01nite_01940 (A0A4Y3KSR6)
  acetyl-CoA + phosphate = acetyl phosphate + CoA [RHEA:19521]
